L-tryptophan biosynthesis in Schizophyllum amplum

Class: Amino-acid biosynthesis. Proteins placed by automatic annotation (unreviewed entries).

Sub-pathway: L-tryptophan from chorismate
Step 4 of 5: indole-3-glycerol-phosphate synthase (EC 4.1.1.48); phosphoribosylanthranilate isomerase (EC 5.3.1.24); anthranilate synthase (EC 4.1.3.27). Genes: BD626DRAFT_562976 (A0A550CWM7)
  1-(2-carboxyphenylamino)-1-deoxy-D-ribulose 5-phosphate + H(+) = (1S,2R)-1-C-(indol-3-yl)glycerol 3-phosphate + CO2 + H2O [RHEA:23476]
  N-(5-phospho-beta-D-ribosyl)anthranilate = 1-(2-carboxyphenylamino)-1-deoxy-D-ribulose 5-phosphate [RHEA:21540]
  chorismate + L-glutamine = anthranilate + pyruvate + L-glutamate + H(+) [RHEA:21732]
Step 5 of 5: tryptophan synthase (EC 4.2.1.20). Genes: BD626DRAFT_603044 (A0A550C7M0)
  (1S,2R)-1-C-(indol-3-yl)glycerol 3-phosphate + L-serine = D-glyceraldehyde 3-phosphate + L-tryptophan + H2O [RHEA:10532]

Not placed at a step:
Other members. Genes: BD626DRAFT_500530 (A0A550CAH2)
